# FRG1
Organism: Homo sapiens
Evidence: text mining, prediction, high-throughput screens or automatic expansion of pathway diagrams; not curated as such by hand
Identifier: Q14331
Protein name: Protein FRG1

Text-mined or predicted regulation:
- E2F4 (Transcription factor E2F4) regulates transcription of FRG1 [HTRIdb, PAZAR, DoRothEA confidence D; PMID 17531812]
- Transcription factors without a cited paper, each regulates transcription of FRG1: CTCF [ENCODE-proximal, PAZAR, DoRothEA confidence D]; E2F6, ELF1 [ENCODE-proximal]; EGR1, ESR1, ETS1, FOXP1, HNF4A, MITF, TAL1, TFAP2C, ZNF263 [PAZAR, DoRothEA confidence D]

Intercellular roles and location: intracellular